Organism: Neorhizobium galegae bv. orientalis str. HAMBI 540. Proteins placed by automatic annotation (unreviewed entries).

Sub-pathway: D-ribose 5-phosphate from D-ribulose 5-phosphate (non-oxidative stage)
Step 1 of 1: ribose-5-phosphate isomerase (EC 5.3.1.6). Genes: rpiA (RG540_CH16910, A0A068SNT7)
  aldehydo-D-ribose 5-phosphate = D-ribulose 5-phosphate [RHEA:14657]

Sub-pathway: D-glyceraldehyde 3-phosphate and beta-D-fructose 6-phosphate from D-ribose 5-phosphate and D-xylulose 5-phosphate (non-oxidative stage)
Step 2 of 3: transaldolase (EC 2.2.1.2). Genes: tal (RG540_CH32210, A0A068SWI8)
  D-sedoheptulose 7-phosphate + D-glyceraldehyde 3-phosphate = D-erythrose 4-phosphate + beta-D-fructose 6-phosphate [RHEA:17053]

Sub-pathway: D-ribulose 5-phosphate from D-glucose 6-phosphate (oxidative stage)
Step 1 of 3: glucose-6-phosphate dehydrogenase (NADP(+)) (EC 1.1.1.49); glucose-6-phosphate dehydrogenase [NAD(P)(+)] (EC 1.1.1.363). Genes: zwf (RG540_CH02220, A0A068SJZ9)
  D-glucose 6-phosphate + NADP(+) = 6-phospho-D-glucono-1,5-lactone + NADPH + H(+) [RHEA:15841]
Step 2 of 3: 6-phosphogluconolactonase (EC 3.1.1.31). Genes: pgl (RG540_CH02210, A0A068SL58)
  6-phospho-D-glucono-1,5-lactone + H2O = 6-phospho-D-gluconate + H(+) [RHEA:12556]
Step 3 of 3: phosphogluconate dehydrogenase (NADP(+)-dependent, decarboxylating) (EC 1.1.1.44). Genes: RG540_CH20140 (A0A068SPM6)
  6-phospho-D-gluconate + NADP(+) = D-ribulose 5-phosphate + CO2 + NADPH [RHEA:10116]

Pathway: pentose phosphate pathway (carbohydrate degradation) in Neorhizobium galegae bv. orientalis str. HAMBI 540.
